Organism: Trifolium pratense
Source: MapMan bin assignment (PLAZA 5.0)

Genes assigned to this bin (1):
- TPR.G3725

MapMan bin: RNA processing > messenger ribonucleoparticle (mRNP) export > TREX-2 mRNP trafficking complex > component PCID2/Thp1
Identifier: 16.10.2.2
Parent bin: RNA processing > messenger ribonucleoparticle (mRNP) export > TREX-2 mRNP trafficking complex
